Organism: Alteripontixanthobacter maritimus. Proteins placed by automatic annotation (unreviewed entries).

Sub-pathway: UDP from UMP (UMPK route)
Step 1 of 1: UMP kinase (EC 2.7.4.22). Genes: pyrH (HME9302_01544, A0A369Q639)
  UMP + ATP = UDP + ADP [RHEA:24400]

Sub-pathway: CTP from UDP
Step 2 of 2: CTP synthase (glutamine hydrolyzing) (EC 6.3.4.2). Genes: pyrG (HME9302_01212, A0A369Q534)
  UTP + L-glutamine + ATP + H2O = CTP + L-glutamate + ADP + phosphate + 2 H(+) [RHEA:26426]
  UTP + NH4(+) + ATP = CTP + ADP + phosphate + 2 H(+) [RHEA:16597]
  L-glutamine + H2O = L-glutamate + NH4(+) [RHEA:15889]

Pathway: CTP biosynthesis via de novo pathway (pyrimidine metabolism) in Alteripontixanthobacter maritimus.
